# DNA damage response > homologous recombination repair (HR)

Organism: Tarenaya hassleriana
Source: MapMan bin assignment (PLAZA 5.0)

DNA damage response > homologous recombination repair (HR) > BRCA1-BARD1 DNA-damage response heterodimer (3):
- THA.LOC104801137
- THA.LOC104810458
- THA.LOC104812328

DNA damage response > homologous recombination repair (HR) > BRCC DNA-damage response complex (7):
- THA.LOC104812497
- THA.LOC104815070
- THA.LOC104803734
- THA.LOC104809190
- THA.LOC104798645
- THA.LOC104818575
- THA.LOC104816179

DNA damage response > homologous recombination repair (HR) > DNA resection MRE11-RAD50-NBS1 (MRN) complex (3):
- THA.LOC104813315
- THA.LOC104820929
- THA.LOC104826172

DNA damage response > homologous recombination repair (HR) > exonuclease (EXO1) (2):
THA.LOC104813917, THA.LOC104812654

DNA damage response > homologous recombination repair (HR) > repair factor (MDC1) (2):
THA.LOC104801564, THA.LOC104821764

DNA damage response > homologous recombination repair (HR) > Smc5-Smc6 complex (7):
- THA.LOC104798414
- THA.LOC104799054
- THA.LOC104800579
- THA.LOC104806470
- THA.LOC104816914
- THA.LOC104818093
- THA.LOC104819098

DNA damage response > homologous recombination repair (HR) > ssDNA endonuclease (COM1/SAE2) (3):
- THA.LOC104817627
- THA.LOC104802360
- THA.LOC109117177

DNA damage response > homologous recombination repair (HR) > single-strand annealing (SSA) pathway (4):
THA.LOC104800033 THA.LOC104815758 THA.LOC104800640 THA.LOC104818453

Identifier: 14.3
Parent bin: DNA damage response
Child terms with annotated genes: DNA damage response > homologous recombination repair (HR) > BRCA1-BARD1 DNA-damage response heterodimer (3); DNA damage response > homologous recombination repair (HR) > BRCC DNA-damage response complex (7); DNA damage response > homologous recombination repair (HR) > DNA resection MRE11-RAD50-NBS1 (MRN) complex (3); DNA damage response > homologous recombination repair (HR) > exonuclease (EXO1) (2); DNA damage response > homologous recombination repair (HR) > repair factor (MDC1) (2); DNA damage response > homologous recombination repair (HR) > Smc5-Smc6 complex (7); DNA damage response > homologous recombination repair (HR) > ssDNA endonuclease (COM1/SAE2) (3); DNA damage response > homologous recombination repair (HR) > single-strand annealing (SSA) pathway (4)
